Organism: Beta vulgaris
Source: MapMan bin assignment (PLAZA 5.0)

Genes assigned to this bin (1):
- EL10Ac7g16046

MapMan bin: Protein homeostasis > proteolysis > metallopeptidase activities > FtsH endopeptidase activities > FtsH mitochondrial protease complexes > FtsH3/10 matrix-AAA protease heterodimers > component Fts3/10
Identifier: 19.4.5.8.1.2.1
Parent bin: Protein homeostasis > proteolysis > metallopeptidase activities > FtsH endopeptidase activities > FtsH mitochondrial protease complexes > FtsH3/10 matrix-AAA protease heterodimers
